# ITPR2
Organism: Homo sapiens
Evidence: text mining, prediction, high-throughput screens or automatic expansion of pathway diagrams; not curated as such by hand
Identifier: Q14571
Protein name: Inositol 1,4,5-trisphosphate-gated calcium channel ITPR2

Text-mined or predicted regulation:
- Transcription factors without a cited paper, each regulates transcription of ITPR2: ARID3A, ARNT, ATF2, ATF3, ATF7, BATF, BCL11A, BMAL1, CDX2, CEBPB, CEBPG, CREB1, CREB3, CREM, EBF1, ERG, ETV4, ETV6, FOSL1, FOSL2, FOXA2, FOXM1, FOXP1, GABPA, GATA1, GATA6, GTF2B, HIF1A, HINFP, HNF4G, HOXB13, IRF4, IRF9, JUN, JUNB, JUND, LYL1, MAFB, MAFF, MAFG, MAFK, MAX, MEF2A, MEF2C, MEIS1, MYBL2, MYC, NANOG, NFE2, NFIC, NME2, NR2F2, NR2F6, NR3C1, NR4A1, ONECUT1, OTX2, PAX5, PAX8, PBX3, POU2F2, POU5F1, PPARG, RBPJ, RELA, RUNX2, RUNX3, RXRA, SMAD1, SMAD3, SOX11, SOX13, SPIB, STAT3, STAT5A, STAT5B, TBX21, TCF3, TCF4, TCF7, TCF7L2, TEAD1, TEAD2, TEAD4, TERF1, TFAP4, TP63, VDR, YY1, ZBED1, ZNF143, ZNF175, ZNF24, ZNF274, ZNF318, ZNF584, ZNF589, ZNF644, ZNF750, ZNF766, ZNF92 [ReMap, DoRothEA confidence D]; BACH1, E2F1, E2F4, EGR1, ESR1, ETS1, MITF, PRDM14, STAT1, TFAP2C, ZNF263 [PAZAR, DoRothEA confidence D]; CEBPA, CTCF, FOS, FOXA1, GATA2, HNF4A, RUNX1, SOX2, SPI1, TAL1 [PAZAR, ReMap, DoRothEA confidence B]; FOXO1 [JASPAR, ReMap, DoRothEA confidence C]; GATA3 [JASPAR, PAZAR, ReMap, DoRothEA confidence B]; PDX1 [HOCOMOCO, ReMap, DoRothEA confidence C]; SP1, TCF12 [ARACNe-GTEx, ReMap, DoRothEA confidence C]